Tartrate degradation in Hoeflea phototrophica DFL-43

Class: Carbohydrate acid metabolism. Proteins placed by automatic annotation (unreviewed entries).

Sub-pathway: 2-hydroxy-3-oxosuccinate from L-tartrate
Step 1 of 1: tartrate dehydrogenase (EC 1.1.1.93); D-malate dehydrogenase (decarboxylating) (EC 1.1.1.83); tartrate decarboxylase (EC 4.1.1.73). Genes: HPDFL43_14552 (A9D2K7)
  (2R,3S)-tartrate + NAD(+) = 2-hydroxy-3-oxosuccinate + NADH + H(+) [RHEA:16457]
  tartrate + NAD(+) = 2-hydroxy-3-oxosuccinate + NADH + H(+) [RHEA:18853]
  (R)-malate + NAD(+) = pyruvate + CO2 + NADH [RHEA:18365]
  (2R,3R)-tartrate + H(+) = (R)-glycerate + CO2 [RHEA:13317]
  (2R,3R)-tartrate + NAD(+) = 2-hydroxy-3-oxosuccinate + NADH + H(+) [RHEA:15209]
